Organism: Selaginella moellendorffii
Source: MapMan bin assignment (PLAZA 5.0)

Genes assigned to this bin (4):
SMO146G0010, SMO201G0063, SMO239G0149, SMO365G0053

MapMan bin: Photosynthesis > CAM/C4 photosynthesis > phosphoenolpyruvate (PEP) carboxylase activity > PEP carboxylase
Identifier: 1.4.1.1
Parent bin: Photosynthesis > CAM/C4 photosynthesis > phosphoenolpyruvate (PEP) carboxylase activity
